Path2Models BMID000000141464: Phenylalanine, tyrosine and tryptophan biosynthesis
Organism: Arabidopsis lyrata subsp. lyrata
31 reactions and 48 genes.
The model assigns no subsystems; reactions are grouped by the KEGG pathway of their KEGG reaction, so a group may be only a fragment of its pathway. Arrows are two-way because the pipeline did not curate directions.

reaction | equation | compartment | EC | gene rule | PMID
L-tyrosine:2-oxoglutarate aminotransferase | 2-oxoglutarate + L-tyrosine zwitterion <=> 3-(4-hydroxyphenyl)pyruvate + L-glutamate | intracellular | 2.6.1.1, 2.6.1.5, 2.6.1.57, 2.6.1.9 | LOC9314873 or LOC9305575 or LOC9305843 or LOC9306540 or LOC9303772 or LOC9302085 or LOC9316505 or LOC9322519 or LOC9317213 or LOC9307549 or LOC9305371 or LOC9307962 or LOC9323464 | -
L-Tyrosine:oxygen oxidoreductase (deaminating) | H(+) + H2O + dioxygen + L-tyrosine zwitterion <=> H(+) + NH4(+) + 3-(4-hydroxyphenyl)pyruvate + hydrogen peroxide | intracellular | 1.4.3.2 | LOC9322519 or LOC9323464 or LOC9314873 or LOC9317213 or LOC9307549 or LOC9305371 or LOC9305575 or LOC9305843 or LOC9306540 or LOC9307962 or LOC9303772 or LOC9302085 | -
L-tyrosine:pyruvate aminotransferase | pyruvate + L-tyrosine zwitterion <=> 3-(4-hydroxyphenyl)pyruvate + L-alanine zwitterion | intracellular | 2.6.1.58 | LOC9322519 or LOC9323464 or LOC9314873 or LOC9317213 or LOC9307549 or LOC9305371 or LOC9305575 or LOC9305843 or LOC9306540 or LOC9307962 or LOC9303772 or LOC9302085 | -
L-phenylalanine:pyruvate aminotransferase | pyruvate + L-phenylalanine <=> keto-phenylpyruvate + L-alanine zwitterion | intracellular | 2.6.1.58 | LOC9322519 or LOC9323464 or LOC9314873 or LOC9317213 or LOC9307549 or LOC9305371 or LOC9305575 or LOC9305843 or LOC9306540 or LOC9307962 or LOC9303772 or LOC9302085 | -
L-Phenylalanine:2-oxoglutarate aminotransferase | 2-oxoglutarate + L-phenylalanine <=> keto-phenylpyruvate + L-glutamate | intracellular | 2.6.1.1, 2.6.1.24, 2.6.1.42, 2.6.1.5, 2.6.1.57, 2.6.1.58, 2.6.1.60, 2.6.1.7, 2.6.1.9 | LOC9323464 or LOC9314873 or LOC9305575 or LOC9305843 or LOC9306540 or LOC9303772 or LOC9302085 or LOC9316505 or LOC9322519 or LOC9317213 or LOC9307549 or LOC9305371 or LOC9307962 | -
Chorismate pyruvate-lyase (amino-accepting) | H(+) + anthranilate + pyruvate + L-glutamate <=> chorismate(2-) + L-glutamine zwitterion | intracellular | 4.1.3.27 | LOC9314118 or LOC9315295 or LOC9311187 or LOC9307249 or LOC9315014 | -
5-O-(1-Carboxyvinyl)-3-phosphoshikimate phosphate-lyase (chorismate-forming) | chorismate(2-) + phosphate <=> 5-O-(1-carboxylatovinyl)-3-phosphonatoshikimate | intracellular | 4.2.3.5 | LOC9327520 | -
Phosphoenolpyruvate:3-phosphoshikimate 5-O-(1-carboxyvinyl)-transferase | 3-phosphoshikimate + phosphoenolpyruvate <=> 5-O-(1-carboxylatovinyl)-3-phosphonatoshikimate + phosphate | intracellular | 2.5.1.19 | LOC9330202 or LOC9316237 | -
chorismate pyruvate-lyase (amino-accepting; anthranilate-forming) | H(+) + anthranilate + H2O + pyruvate <=> NH4(+) + chorismate(2-) | intracellular | 4.1.3.27 | LOC9314118 or LOC9315295 or LOC9311187 or LOC9307249 or LOC9315014 | -
Chorismate pyruvatemutase | chorismate(2-) <=> prephenate | intracellular | 5.4.99.5 | LOC9313231 or LOC9309550 or LOC9324780 | -
prephenate hydro-lyase (decarboxylating; phenylpyruvate-forming) | H(+) + prephenate <=> CO(2) + H2O + keto-phenylpyruvate | intracellular | 1.3.1.12, 4.2.1.51, 4.2.1.91 | LOC9317033 or LOC9313423 or LOC9320728 or LOC9328719 or LOC9308082 | -
1-(2-Carboxyphenylamino)-1-deoxy-D-ribulose-5-phosphate carboxy-lyase(cyclizing) | H(+) + 1-(2-carboxylatophenylamino)-1-deoxy-D-ribulose 5-phosphate(3-) <=> CO(2) + H2O + (1S,2R)-1-C-(indol-3-yl)glycerol 3-phosphate(2-) | intracellular | 4.1.1.48 | LOC9321818 or LOC9299956 | -
L-serine hydro-lyase [adding 1-C-(indol-3-yl)glycerol 3-phosphate; L-tryptophan and glyceraldehyde-3-phosphate-forming] | H2O + D-glyceraldehyde 3-phosphate + L-tryptophan zwitterion <=> L-serine + (1S,2R)-1-C-(indol-3-yl)glycerol 3-phosphate(2-) | intracellular | 4.2.1.20 | LOC9328714 or LOC9314060 or LOC9305652 or LOC9306906 or LOC9300432 or LOC9308898 | -
(1S,2R)-1-C-(indol-3-yl)glycerol 3-phosphate D-glyceraldehyde-3-phosphate-lyase | indole + D-glyceraldehyde 3-phosphate <=> (1S,2R)-1-C-(indol-3-yl)glycerol 3-phosphate(2-) | intracellular | 4.1.2.8, 4.2.1.20 | LOC9314060 or LOC9308898 | -
L-serine hydro-lyase (adding indole; L-tryptophan-forming) | H2O + L-tryptophan zwitterion <=> indole + L-serine | intracellular | 4.2.1.122, 4.2.1.20 | LOC9328714 or LOC9305652 or LOC9306906 or LOC9300432 or LOC9314060 or LOC9308898 | -
L-arogenate hydro-lyase (decarboxylating; L-phenylalanine-forming) | H(+) + L-arogenate(1-) <=> CO(2) + H2O + L-phenylalanine | intracellular | 4.2.1.51, 4.2.1.91 | LOC9317033 or LOC9313423 or LOC9320728 or LOC9328719 or LOC9308082 | -
L-arogenate:NADP+ oxidoreductase | CO(2) + NADPH + L-tyrosine zwitterion <=> NADP(+) + L-arogenate(1-) | intracellular | 1.3.1.43, 1.3.1.78, 1.3.1.79 | LOC9304474 or LOC9328938 | -
L-arogenate:2-oxoglutarate aminotransferase | oxaloacetate + L-arogenate(1-) <=> L-aspartate(1-) + prephenate | intracellular | 2.6.1.57, 2.6.1.78 | LOC9316505 | -
L-arogenate:2-oxoglutarate aminotransferase | 2-oxoglutarate + L-arogenate(1-) <=> prephenate + L-glutamate | intracellular | 2.6.1.79 | LOC9316505 | -
L-arogenate:NAD+ oxidoreductase | NADH(2-) + CO(2) + L-tyrosine zwitterion <=> L-arogenate(1-) + NAD(+) | intracellular | 1.3.1.43, 1.3.1.79 | LOC9304474 or LOC9328938 | -
L-phenylalanine:NAD+ oxidoreductase (deaminating) | H2O + NAD(+) + L-phenylalanine <=> H(+) + NADH(2-) + NH4(+) + keto-phenylpyruvate | intracellular | 1.4.1.20, 1.4.1.9 | LOC9322519 or LOC9323464 or LOC9314873 or LOC9317213 or LOC9307549 or LOC9305371 or LOC9305575 or LOC9305843 or LOC9306540 or LOC9307962 or LOC9303772 or LOC9302085 | -
shikimate:NAD+ 3-oxidoreductase | H(+) + NADH(2-) + 3-Dehydroshikimate <=> shikimate + NAD(+) | intracellular | 1.1.1.-, 1.1.1.25, 1.1.1.282 | LOC9320639 | -
ATP:shikimate 3-phosphotransferase | H(+) + 3-phosphoshikimate + ADP <=> ATP + shikimate | intracellular | 2.7.1.71 | LOC9316476 or LOC9304984 | -
Shikimate:NADP+ 3-oxidoreductase | H(+) + NADPH + 3-Dehydroshikimate <=> NADP(+) + shikimate | intracellular | 1.1.1.25, 1.1.1.282 | LOC9320639 | -
Shikimate:pyrroloquinoline-quinone 3-oxidoreductase | 3-Dehydroshikimate + pyrroloquinoline quinol(3-) <=> pyrroloquinoline quinone + shikimate | intracellular | 1.1.5.8, 1.1.99.25 | LOC9320639 | -
L-Phenylalanine:oxygen oxidoreductase (deaminating) | H2O + dioxygen + L-phenylalanine <=> NH4(+) + keto-phenylpyruvate + hydrogen peroxide | intracellular | 1.4.3.2 | LOC9322519 or LOC9323464 or LOC9314873 or LOC9317213 or LOC9307549 or LOC9305371 or LOC9305575 or LOC9305843 or LOC9306540 or LOC9307962 or LOC9303772 or LOC9302085 | -
Phosphoenolpyruvate:D-erythrose-4-phosphate C-(1-carboxyvinyl)transferase (phosphate hydrolysing, 2-carboxy-2-oxoethyl-forming) | H2O + D-erythrose 4-phosphate(2-) + phosphoenolpyruvate <=> 7-phospho-2-dehydro-3-deoxy-D-arabino-heptonate + phosphate | intracellular | 2.5.1.54, 4.1.2.15 | LOC9329286 or LOC9305283 or LOC9305009 | -
2-Dehydro-3-deoxy-D-arabino-heptonate 7-phosphate phosphate-lyase (cyclyzing) | (-)-3-dehydroquinate + phosphate <=> 7-phospho-2-dehydro-3-deoxy-D-arabino-heptonate | intracellular | 4.2.3.4, 4.6.1.3 | LOC9302845 | -
N-(5-Phospho-D-ribosyl)anthranilate:pyrophosphate phosphoribosyl-transferase | anthranilate + 5-phosphoribosyl diphosphate <=> diphosphate(3-) + N-(5-phosphonato-beta-D-ribosyl)anthranilate | intracellular | 2.4.2.18 | LOC9307862 | -
N-(5-Phospho-beta-D-ribosyl)anthranilate ketol-isomerase | N-(5-phosphonato-beta-D-ribosyl)anthranilate <=> 1-(2-carboxylatophenylamino)-1-deoxy-D-ribulose 5-phosphate(3-) | intracellular | 5.3.1.24 | LOC9307242 | -
3-Dehydroquinate hydro-lyase | H2O + 3-Dehydroshikimate <=> (-)-3-dehydroquinate | intracellular | 4.2.1.10 | LOC9320639 | -

Genes: LOC9314873, LOC9305575, LOC9305843, LOC9306540, LOC9303772, LOC9302085, LOC9316505, LOC9322519, LOC9317213, LOC9307549, LOC9305371, LOC9307962, LOC9323464, LOC9328714, LOC9314060, LOC9305652, LOC9306906, LOC9300432, LOC9308898, LOC9329286, LOC9305283, LOC9305009, LOC9327520, LOC9321818, LOC9299956, LOC9307242, LOC9307862, LOC9314118, LOC9315295, LOC9311187, LOC9307249, LOC9315014, LOC9313231, LOC9309550, LOC9324780, LOC9317033, LOC9313423, LOC9320728, LOC9328719, LOC9308082, LOC9330202, LOC9316237, LOC9316476, LOC9304984, LOC9320639, LOC9302845, LOC9304474, LOC9328938